Organism: Enhygromyxa salina. Proteins placed by automatic annotation (unreviewed entries).

Other members. Genes: nasF (ENSA5_43870, A0A2S9XKF2)

Pathway: siroheme biosynthesis (porphyrin-containing compound metabolism) in Enhygromyxa salina.
